Ascorbate and aldarate metabolism - Mycoplasmopsis agalactiae PG2
KEGG pathway maa00053
Organism: Mycoplasmopsis agalactiae PG2 (Prokaryotes > Bacteria > Mycoplasmatota > Mycoplasmopsis)
Genes are placed on KEGG's reference pathway by orthology. The organism may not use every step.
Class: Metabolism > Carbohydrate metabolism

## Ascorbate degradation, ascorbate => D-xylulose-5P (module M00550, partly present)
1. Ascorbate => L-Ascorbate 6-phosphate. Protein N(pi)-phospho-L-histidine + Ascorbate <=> Protein histidine + L-Ascorbate 6-phosphate (R07671, EC 2.7.1.194). Catalysed by ascorbate PTS system EIIA or EIIAB component: MAG6360; ascorbate PTS system EIIB component: sgaB (MAG6370); ascorbate PTS system EIIC component: MAG6380.
2. L-Ascorbate 6-phosphate => 3-Dehydro-L-gulonate 6-phosphate. Reaction R07677. No gene is listed for this step.
3. 3-Dehydro-L-gulonate 6-phosphate => L-Xylulose 5-phosphate. 3-Dehydro-L-gulonate 6-phosphate + H+ <=> L-Xylulose 5-phosphate + CO2 (R07125, EC 4.1.1.85). Catalysed by 3-dehydro-L-gulonate-6-phosphate decarboxylase: MAG6350.
4. L-Xylulose 5-phosphate => L-Ribulose 5-phosphate. L-Ribulose 5-phosphate <=> L-Xylulose 5-phosphate (R03244, EC 5.1.3.22). Catalysed by L-ribulose-5-phosphate 3-epimerase: MAG6340.
5. L-Ribulose 5-phosphate <=> D-Xylulose 5-phosphate (R05850, EC 5.1.3.4). Catalysed by L-ribulose-5-phosphate 4-epimerase: MAG6330.

## Compounds on the reference map, across all species
Pyruvate; 2-Oxoglutarate; UDP-glucose; Ascorbate; GDP-mannose; myo-Inositol; UDP-glucuronate; D-Glucuronate; D-Xylulose 5-phosphate; L-Arabinose; D-Galacturonate; 2,5-Dioxopentanoate; L-Arabinonate; 3-Dehydro-L-gulonate; 5-Dehydro-4-deoxy-D-glucarate; 2-Dehydro-3-deoxy-L-arabinonate; L-Gulonate; D-Glucarate; D-Galactarate; L-Gulono-1,4-lactone; Monodehydroascorbate; L-Ribulose 5-phosphate; L-Arabinono-1,4-lactone; L-Galactono-1,4-lactone; 2-Hydroxy-3-oxopropanoate; Threonate; L-Galactose; GDP-L-galactose; D-Glucuronolactone; 3-Dehydro-L-threonate; L-xylo-Hexulonolactone; L-Xylulose 5-phosphate; 2-Dehydro-3-deoxy-D-glucarate; (4R,5S)-4,5,6-Trihydroxy-2,3-dioxohexanoate; D-Glucuronate 1-phosphate; L-Xylonate; L-Lyxonate; Dehydroascorbate; 3-Dehydro-L-gulonate 6-phosphate; L-Gulose; L-Gulose 1-phosphate; GDP-L-gulose; beta-L-Galactose 1-phosphate; L-Galactonate; L-Ascorbate 6-phosphate; D-Galactaro-1,5-lactone; D-Galactaro-1,4-lactone
